Organism: Phytophthora fragariae. Proteins placed by automatic annotation (unreviewed entries).

Sub-pathway: S-adenosyl-L-methionine from L-methionine
Step 1 of 1: methionine adenosyltransferase (EC 2.5.1.6). Genes: PF005_g6490 (A0A6A3FD29)
  L-methionine + ATP + H2O = S-adenosyl-L-methionine + phosphate + diphosphate [RHEA:21080]

Pathway: S-adenosyl-L-methionine biosynthesis (amino-acid biosynthesis) in Phytophthora fragariae.
